Pathway: beta-Lactam resistance - Draconibacterium orientale
KEGG pathway dori01501
Organism: Draconibacterium orientale (Prokaryotes > Bacteria > Bacteroidota > Draconibacterium)
Genes are placed on KEGG's reference pathway by orthology. The organism may not use every step.
Class: Human Diseases > Drug resistance: antimicrobial

The beta-lactam antibiotics are the most widely used group of antibiotics, which exert their effect by interfering with the structural crosslinking of peptidoglycans in bacterial cell walls. Over the past decades, a rapid increase in the number of beta-lactam-resistant clinical isolates is observed. Bacterial resistance to beta-lactam antibiotics can be achieved by any of the following strategies: producing inactivating enzymes called beta-lactamases, altering the beta-lactam targets of penicillin-binding proteins (PBPs), reducing transport of beta-lactams into the periplasmic space via changes in porins, and using the mechanisms for exclusion of beta-lactams by way of efflux pumps. Resistance may result from intrinsic properties of organisms, through gene mutations, and through plasmid- and transposon-specified genes.

[Interactions and regulation (reference wiring, genes placed by orthology)]
- FH5T_14750 [ampC] inhibits beta-Lactam antibiotics.
- beta-Lactam antibiotics inhibits FH5T_07310 [mrcA]/FH5T_18985 [mrcA], FH5T_11560 [mrdA], FH5T_11885 [ftsI] and the complex of FH5T_10395 [acrA]/FH5T_11440 [acrA] + FH5T_00665 [tolC]/FH5T_06170 [tolC]/FH5T_11430 [oprM].

[Genes]
- FH5T_05740: beta-lactamase [K01207; EC 3.2.1.52]
- FH5T_18010: beta-N-acetylhexosaminidase [K01207; EC 3.2.1.52]
- FH5T_14750: hypothetical protein [K01467; EC 3.5.2.6]
- FH5T_10395: hemolysin D [K03585]
- FH5T_11440: hemolysin D [K03585]
- FH5T_11885: peptidoglycan glycosyltransferase [K03587; EC 3.4.16.4]
- FH5T_07310: penicillin-binding protein [K05366; EC 2.4.99.28, 3.4.16.4]
- FH5T_18985: peptidoglycan glycosyltransferase [K05366; EC 2.4.99.28, 3.4.16.4]
- FH5T_11560: penicillin-binding protein [K05515; EC 3.4.16.4]
- FH5T_00665: hypothetical protein [K12340]
- FH5T_06170: hypothetical protein [K12340]
- FH5T_11430: membrane protein [K18139]
